Organism: Hallella mizrahii. Proteins placed by automatic annotation (unreviewed entries).

Sub-pathway: (S)-tetrahydrodipicolinate from L-aspartate
Step 1 of 4: aspartate kinase (EC 2.7.2.4). Genes: FYJ73_01270 (A0A7K0KBM2)
  L-aspartate + ATP = 4-phospho-L-aspartate + ADP [RHEA:23776]
Step 1 of 4: aspartate kinase (EC 2.7.2.4); homoserine dehydrogenase (EC 1.1.1.3). Genes: thrA (FYJ73_12315, A0A7K0KHN8)
  L-aspartate + ATP = 4-phospho-L-aspartate + ADP [RHEA:23776]
  L-homoserine + NADP(+) = L-aspartate 4-semialdehyde + NADPH + H(+) [RHEA:15761]
  L-homoserine + NAD(+) = L-aspartate 4-semialdehyde + NADH + H(+) [RHEA:15757]
Step 2 of 4: aspartate-semialdehyde dehydrogenase (EC 1.2.1.11). Genes: asd (FYJ73_13610, A0A7K0KID6)
  L-aspartate 4-semialdehyde + phosphate + NADP(+) = 4-phospho-L-aspartate + NADPH + H(+) [RHEA:24284]
Step 3 of 4: 4-hydroxy-tetrahydrodipicolinate synthase (EC 4.3.3.7). Genes: dapA (FYJ73_03580, A0A7K0KCZ2)
  L-aspartate 4-semialdehyde + pyruvate = (2S,4S)-4-hydroxy-2,3,4,5-tetrahydrodipicolinate + H2O + H(+) [RHEA:34171]

Sub-pathway: DL-2,6-diaminopimelate from (S)-tetrahydrodipicolinate
Step 1 of 1: diaminopimelate dehydrogenase (EC 1.4.1.16). Genes: FYJ73_06870 (A0A7K0KEM7)
  meso-2,6-diaminopimelate + NADP(+) + H2O = (S)-2-amino-6-oxoheptanedioate + NH4(+) + NADPH + H(+) [RHEA:13561]

Sub-pathway: LL-2,6-diaminopimelate from (S)-tetrahydrodipicolinate (aminotransferase route)
Step 1 of 1: LL-diaminopimelate aminotransferase (EC 2.6.1.83). Genes: dapL (FYJ73_04325, A0A7K0KDA9)
  (2S,6S)-2,6-diaminopimelate + 2-oxoglutarate = (S)-2,3,4,5-tetrahydrodipicolinate + L-glutamate + H2O + H(+) [RHEA:23988]

Sub-pathway: DL-2,6-diaminopimelate from LL-2,6-diaminopimelate
Step 1 of 1: diaminopimelate epimerase (EC 5.1.1.7). Genes: dapF (FYJ73_04330, A0A7K0KD98)
  (2S,6S)-2,6-diaminopimelate = meso-2,6-diaminopimelate [RHEA:15393]

Sub-pathway: L-lysine from DL-2,6-diaminopimelate
Step 1 of 1: diaminopimelate decarboxylase (EC 4.1.1.20). Genes: lysA (FYJ73_01275, A0A7K0KBX2)
  meso-2,6-diaminopimelate + H(+) = L-lysine + CO2 [RHEA:15101]

Pathway: L-lysine biosynthesis via DAP pathway (amino-acid biosynthesis) in Hallella mizrahii.
